# Acarbose and validamycin biosynthesis - Sinomonas cyclohexanicum
KEGG pathway ccyc00525
Organism: Sinomonas cyclohexanicum (Prokaryotes > Bacteria > Actinomycetota > Sinomonas)
Genes are placed on KEGG's reference pathway by orthology. The organism may not use every step.
Class: Metabolism > Biosynthesis of other secondary metabolites

Reactions:
- D-Glucose 1-phosphate => dTDP-glucose. dTTP + D-Glucose 1-phosphate <=> Diphosphate + dTDP-glucose (R02328, EC 2.7.7.24). Catalysed by glucose-1-phosphate thymidylyltransferase: SCMU_26040.
- dTDP-glucose => dTDP-4-oxo-6-deoxy-D-glucose. dTDP-glucose <=> dTDP-4-oxo-6-deoxy-D-glucose + H2O (R06513, EC 4.2.1.46). Catalysed by dTDP-glucose 4,6-dehydratase: SCMU_26030.
